L-histidine biosynthesis in Thiorhodococcus minor

Class: Amino-acid biosynthesis. Proteins placed by automatic annotation (unreviewed entries).

Sub-pathway: L-histidine from 5-phospho-alpha-D-ribose 1-diphosphate
Step 1 of 9: ATP phosphoribosyltransferase (EC 2.4.2.17). Genes: hisG (G3446_14480, A0A6M0K125), hisG (G3446_21650, A0A6M0K756)
  1-(5-phospho-beta-D-ribosyl)-ATP + diphosphate = 5-phospho-alpha-D-ribose 1-diphosphate + ATP [RHEA:18473]
Step 2 of 9: phosphoribosyl-ATP diphosphatase (EC 3.6.1.31). Genes: hisE (G3446_11675, A0A6M0JZP7)
  1-(5-phospho-beta-D-ribosyl)-ATP + H2O = 1-(5-phospho-beta-D-ribosyl)-5'-AMP + diphosphate + H(+) [RHEA:22828]
Step 3 of 9: phosphoribosyl-AMP cyclohydrolase (EC 3.5.4.19); phosphoribosyl-ATP diphosphatase (EC 3.6.1.31). Genes: hisI (G3446_11680, A0A6M0JYJ3)
  1-(5-phospho-beta-D-ribosyl)-5'-AMP + H2O = 1-(5-phospho-beta-D-ribosyl)-5-[(5-phospho-beta-D-ribosylamino)methylideneamino]imidazole-4-carboxamide [RHEA:20049]
  1-(5-phospho-beta-D-ribosyl)-ATP + H2O = 1-(5-phospho-beta-D-ribosyl)-5'-AMP + diphosphate + H(+) [RHEA:22828]
Step 4 of 9: 1-(5-phosphoribosyl)-5-[(5-phosphoribosylamino)methylideneamino]imidazole-4-carboxamide isomerase (EC 5.3.1.16). Genes: hisA (G3446_11685, A0A6M0K0V0)
  1-(5-phospho-beta-D-ribosyl)-5-[(5-phospho-beta-D-ribosylamino)methylideneamino]imidazole-4-carboxamide = 5-[(5-phospho-1-deoxy-D-ribulos-1-ylimino)methylamino]-1-(5-phospho-beta-D-ribosyl)imidazole-4-carboxamide [RHEA:15469]
Step 5 of 9: imidazole glycerol-phosphate synthase (EC 4.3.2.10); glutaminase (EC 3.5.1.2). Genes: hisF (G3446_03560, A0A6M0JWJ9)
  5-[(5-phospho-1-deoxy-D-ribulos-1-ylimino)methylamino]-1-(5-phospho-beta-D-ribosyl)imidazole-4-carboxamide + L-glutamine = D-erythro-1-(imidazol-4-yl)glycerol 3-phosphate + 5-amino-1-(5-phospho-beta-D-ribosyl)imidazole-4-carboxamide + L-glutamate + H(+) [RHEA:24793]
  L-glutamine + H2O = L-glutamate + NH4(+) [RHEA:15889]
Step 6 of 9: imidazoleglycerol-phosphate dehydratase (EC 4.2.1.19). Genes: hisB (G3446_11690, A0A6M0JZP1)
  D-erythro-1-(imidazol-4-yl)glycerol 3-phosphate = 3-(imidazol-4-yl)-2-oxopropyl phosphate + H2O [RHEA:11040]
Step 7 of 9: histidinol-phosphate transaminase (EC 2.6.1.9). Genes: hisC (G3446_14490, A0A6M0K176), hisC (G3446_17985, A0A6M0K587)
  L-histidinol phosphate + 2-oxoglutarate = 3-(imidazol-4-yl)-2-oxopropyl phosphate + L-glutamate [RHEA:23744]
Step 9 of 9: histidinol dehydrogenase (EC 1.1.1.23). Genes: hisD (G3446_14485, A0A6M0K023)
  L-histidinol + 2 NAD(+) + H2O = L-histidine + 2 NADH + 3 H(+) [RHEA:20641]

Not placed at a step:
Other members. Genes: hisZ (G3446_03315, A0A6M0JXU6)
